One subsystem of 1585976.5 (emmamglass/ProbioticsAndWomensHealth), a genome-scale metabolic model of Bergeyella cardium: 39 reactions.
The model file names no subsystems; reactions are grouped by the subsystem or pathway that their identifiers have in BiGG, VMH, KEGG or MetaCyc, so a group may be only a fragment of its pathway.

- Sulfate [extracellular] + H+ [extracellular] <-> Sulfate [cytosol] + H+ [cytosol]. sulfate transport in via proton symport (EC 2.A.53.-.-), no gene assigned.
- Sulfate [extracellular] + 2 Na+ [extracellular] <-> Sulfate [cytosol] + 2 Na+ [cytosol]. sulfate transport via sodium symport, no gene assigned.
- D-Fructose [extracellular] + Phosphoenolpyruvate [cytosol] -> Pyruvate [cytosol] + D-fructose-6-phosphate [cytosol]. Fructose transport via PEP:Pyr PTS (f6p generating), no gene assigned.
- Mn2+ [extracellular] <-> Mn2+ [cytosol]. manganese transport in via permease (no H+), no gene assigned.
- PAN [extracellular] + Na+ [extracellular] <-> Na+ [cytosol] + PAN [cytosol]. Pantothenate sodium symporter (periplasm), no gene assigned.
- 2 L-Leucine [extracellular] + 2 H+ [extracellular] <-> 2 H+ [cytosol] + 2 L-Leucine [cytosol]. Cotransport of L-leucine and H+, no gene assigned.
- Folate [extracellular] <-> Folate [cytosol]. Folate Transport (Plasma Membrane), no gene assigned.
- 2 L-Phenylalanine [extracellular] + 2 H+ [extracellular] <-> 2 L-Phenylalanine [cytosol] + 2 H+ [cytosol]. Cotransport of L-phenylalanine and H+, no gene assigned.
- Thiamin [extracellular] <-> Thiamin [cytosol]. Thiamine transport via diffusion (extracellular to periplasm), no gene assigned.
- Co2+ [extracellular] + H2O [extracellular] + ATP [cytosol] <-> ADP [cytosol] + Phosphate [cytosol] + H+ [cytosol] + Co2+ [cytosol]. Rxnbwi-115367.Ce, no gene assigned.
- BIOT [extracellular] <-> BIOT [cytosol]. TRANS-RXN0-240.cp, no gene assigned.
- Riboflavin [extracellular] <-> Riboflavin [cytosol]. Riboflavin permease, no gene assigned.
- Mg [extracellular] <-> Mg [cytosol]. magnesium transport in/out via permease (no H+) (EC 1.A.35.-.-), no gene assigned.
- Inosine [extracellular] <-> Inosine [cytosol]. inosine transport via diffusion (extracellular to periplasm), no gene assigned.
- Nicotinamide [extracellular] <-> Nicotinamide [cytosol]. Nicotinamide Transport, no gene assigned.
- 3 ADP [cytosol] + 3 Phosphate [extracellular] + 14 H+ [extracellular] <-> 3 H2O [cytosol] + 3 ATP [cytosol] + 11 H+ [cytosol]. Light_rxn_2, no gene assigned.
- H2O [cytosol] + ATP [cytosol] + Pyridoxol [extracellular] -> ADP [cytosol] + Phosphate [cytosol] + H+ [cytosol] + Pyridoxol [cytosol]. Pyridoxine active transporter, no gene assigned.
- L-Tryptophan [extracellular] <-> L-Tryptophan [cytosol]. tryptophan uptake, no gene assigned.
- Deoxyadenosine [extracellular] <-> Deoxyadenosine [cytosol]. deoxyadenosine transport via diffusion (extracellular to periplasm), no gene assigned.
- L-Tyrosine [extracellular] <-> L-Tyrosine [cytosol]. L-tyrosine transport via diffusion (extracellular to periplasm), no gene assigned.
- L-Valine [extracellular] <-> L-Valine [cytosol]. Trans-Rxnbwi-115362.Ce.Maizeexp.Val_Val, no gene assigned.
- Ca2+ [extracellular] <-> Ca2+ [cytosol]. calcium (Ca+2) transport via diffusion (extracellular to periplasm), no gene assigned.
- L-Glutamate [extracellular] + L-Proline [extracellular] <-> L-Proline [cytosol] + L-Glutamate [cytosol]. -, no gene assigned.
- 2 L-Methionine [extracellular] + 2 H+ [extracellular] <-> 2 L-Methionine [cytosol] + 2 H+ [cytosol]. Cotransport of L-methionine and H+, no gene assigned.
- 2 NADPH [cytosol] + O2 [cytosol] + 14 H+ [cytosol] -> 2 H2O [extracellular] + 2 NADP [cytosol] + 12 H+ [extracellular]. Light_rxn_1, no gene assigned.
- 2 H+ [extracellular] + 2 L-Histidine [extracellular] <-> 2 H+ [cytosol] + 2 L-Histidine [cytosol]. Cotransport of L-histidine and H+, no gene assigned.
- Deoxyuridine [extracellular] <-> Deoxyuridine [cytosol]. deoxyuridine transport via diffusion (extracellular to periplasm), no gene assigned.
- 2 Cl- [extracellular] + H+ [extracellular] <-> H+ [cytosol] + 2 Cl- [cytosol]. Chloride/Proton Antiport, no gene assigned.
- L-Lysine [extracellular] + H+ [extracellular] <-> L-Lysine [cytosol] + H+ [cytosol]. L-Lysine Transport Out Via Proton Antiport Reversible, no gene assigned.
- H+ [extracellular] + L-Asparagine [extracellular] <-> H+ [cytosol] + L-Asparagine [cytosol]. Trans-Rxnbwi-115637.Ce.Maizeexp.Asn_Asn, no gene assigned.
- L-Threonine [extracellular] + Na+ [extracellular] <-> L-Threonine [cytosol] + Na+ [cytosol]. L-threonine  via sodium symport (periplasm), no gene assigned.
- 2 H+ [extracellular] + 2 L-Cysteine [extracellular] <-> 2 H+ [cytosol] + 2 L-Cysteine [cytosol]. Cotransport of L-cysteine and H+, no gene assigned.
- 2 L-Alanine [extracellular] + 2 H+ [extracellular] <-> 2 L-Alanine [cytosol] + 2 H+ [cytosol]. Cotransport of L-alanine and H+, no gene assigned.
- D-Glucose [extracellular] <-> D-Glucose [cytosol]. glucose transport via diffusion (extracellular to periplasm), no gene assigned.
- L-Aspartate [extracellular] + Na+ [extracellular] <-> L-Aspartate [cytosol] + Na+ [cytosol]. Aspartate:Na+ symporter, no gene assigned.
- L-Isoleucine [extracellular] + Na+ [extracellular] <-> L-Isoleucine [cytosol] + Na+ [cytosol]. L-Isoleucine Transport In Via Sodium Symport, no gene assigned.
- 2 Glycine [extracellular] + 2 H+ [extracellular] <-> 2 Glycine [cytosol] + 2 H+ [cytosol]. Cotransport of L-glycine and H+, no gene assigned.
- L-Arginine [extracellular] + L-Glutamine [extracellular] <-> L-Arginine [cytosol] + L-Glutamine [cytosol]. sodium independent glutamine/arginine exchange, no gene assigned.
- 2 L-Serine [extracellular] + 2 H+ [extracellular] <-> 2 L-Serine [cytosol] + 2 H+ [cytosol]. Cotransport of L-serine and H+, no gene assigned.

Subsystem: Transport